Chlorocyclohexane and chlorobenzene degradation - Klebsiella ornithinolytica S12
KEGG pathway ron00361
Organism: Klebsiella ornithinolytica S12 (Prokaryotes > Bacteria > Enterobacteria > Klebsiella)
Projected from a reference pathway through KEGG orthologs, so not all of it need apply to this organism.
Class: Metabolism > Xenobiotics biodegradation and metabolism

Reactions:
  2,5-Dichloro-carboxymethylenebut-2-en-4-olide => 2,5-Dichloro-4-oxohex-2-enedioate. 2,5-Dichloro-carboxymethylenebut-2-en-4-olide + H2O <=> 2,5-Dichloro-4-oxohex-2-enedioate (R06835, EC 3.1.1.45). Catalysed by carboxymethylenebutenolidase: TE10_03260.
  cis-2-Chloro-4-carboxymethylenebut-2-en-1,4-olide => 2-Chloromaleylacetate. cis-2-Chloro-4-carboxymethylenebut-2-en-1,4-olide + H2O <=> 2-Chloromaleylacetate (R05511, EC 3.1.1.45). Catalysed by carboxymethylenebutenolidase: TE10_03260.
  trans-4-Carboxymethylenebut-2-en-4-olide => 2-Maleylacetate. trans-4-Carboxymethylenebut-2-en-4-olide + H2O <=> 2-Maleylacetate (R06838, EC 3.1.1.45). Catalysed by carboxymethylenebutenolidase: TE10_03260.
  4-Chlorocatechol => 3-Chloro-cis,cis-muconate. 4-Chlorocatechol + Oxygen <=> 3-Chloro-cis,cis-muconate (R04258, EC 1.13.11.1). Catalysed by catechol 1,2-dioxygenase: TE10_13810.
  cis-4-Carboxymethylenebut-2-en-4-olide => 2-Maleylacetate. cis-4-Carboxymethylenebut-2-en-4-olide + H2O <=> 2-Maleylacetate (R03893, EC 3.1.1.45). Catalysed by carboxymethylenebutenolidase: TE10_03260.
  3-Chloro-cis,cis-muconate => Protoanemonin. 3-Chloro-cis,cis-muconate <=> Protoanemonin + Hydrochloric acid + CO2 (R05390, EC 5.5.1.1). Catalysed by muconate cycloisomerase: TE10_13800.
  Protoanemonin => cis-Acetylacrylate. Protoanemonin + H2O <=> cis-Acetylacrylate (R05510, EC 3.1.1.45). Catalysed by carboxymethylenebutenolidase: TE10_03260.
  Tetrachlorocatechol => Tetrachloro-cis,cis-muconate. Tetrachlorocatechol + Oxygen <=> Tetrachloro-cis,cis-muconate (R09134, EC 1.13.11.1). Catalysed by catechol 1,2-dioxygenase: TE10_13810.
  2,3,5-Trichlorodienelactone => 2,3,5-Trichloromaleylacetate. 2,3,5-Trichlorodienelactone + H2O <=> 2,3,5-Trichloromaleylacetate (R09136, EC 3.1.1.45). Catalysed by carboxymethylenebutenolidase: TE10_03260.

Compounds on the reference map, across all species:
CO2; Succinate; Catechol; Phenol; Glycolate; Hydroquinone; 2-Hydroxymuconate semialdehyde; Benzene; 4-Chlorophenol; 2-Maleylacetate; 4-Chlorocatechol; Pentachlorophenol; 2,4-Dichlorophenol; Benzene-1,2,4-triol; 3,5-Dichlorocatechol; Tetrachlorohydroquinone; 2-Chloro-cis,cis-muconate; 3-Chloro-cis,cis-muconate; 2,4-Dichlorophenoxyacetate; 2,4-Dichloro-cis,cis-muconate; cis-1,2-Dihydrobenzene-1,2-diol; cis-4-Carboxymethylenebut-2-en-4-olide; 2-Chloro-2,5-dihydro-5-oxofuran-2-acetate; cis-2-Chloro-4-carboxymethylenebut-2-en-1,4-olide; trans-2-Chloro-4-carboxymethylenebut-2-en-1,4-olide; 3-Chlorocatechol; 6-Chlorobenzene-1,2,4-triol; 2-Chloromaleylacetate; 1,2,4-Trichlorobenzene; gamma-Pentachlorocyclohexene; 1,3,4,6-Tetrachloro-1,4-cyclohexadiene; 2,4,5-Trichloro-2,5-cyclohexadiene-1-ol; 2,5-Dichloro-2,5-cyclohexadiene-1,4-diol; 2,5-Dichlorohydroquinone; Chlorohydroquinone; 2,5-Dichlorophenol; cis,cis-4-Hydroxymuconic semialdehyde; Chloroacetic acid; beta-1,2,3,4,5,6-Hexachlorocyclohexane; delta-3,4,5,6-Tetrachlorocyclohexene; Chlorobenzene; Lindane; 4-Chlorophenoxyacetate; 5-Chloro-2-hydroxymuconic semialdehyde; Protoanemonin; cis-Acetylacrylate; 1,4-Dichlorobenzene; 3,6-Dichloro-cis-1,2-dihydroxycyclohexa-3,5-diene; 3,6-Dichlorocatechol; 2,5-Dichloro-cis,cis-muconate; 2,6-Dichlorophenol; 2,6-Dichlorohydroquinone; 2,4,6-Trichlorophenol; 2,3,6-Trichlorohydroquinone; 2,4,5-Trichlorophenoxyacetic acid; 2,4,5-Trichlorophenol; 5-Chloro-1,2,4-trihydroxybenzene; 2-Hydroxy-1,4-benzoquinone; 5,6-Dichloro-1,3-cyclohexadiene; 3,4,6-Trichlorocatechol; 3,4,6-Trichloro-cis-1,2-dihydroxycyclohexa-3,5-diene; 2,3,5-Trichloro-cis,cis-muconate; 2,5-Dichloro-carboxymethylenebut-2-en-4-olide; 2,5-Dichloro-4-oxohex-2-enedioate; 2-Chloro-3-oxoadipate; 3-Chloro-cis-1,2-dihydroxycyclohexa-3,5-diene; trans-4-Carboxymethylenebut-2-en-4-olide; 2,4-Dichloroaniline; 4-Chloroaniline; beta-2,3,4,5,6-Pentachlorocyclohexanol; beta-2,3,5,6-Tetrachloro-1,4-cyclohexanediol; 3-Chloro-2-hydroxymuconic semialdehyde; 1,2,3,4-Tetrachlorobenzene; cis-Chlorobenzene dihydrodiol; Tetrachlorocatechol; Tetrachloro-cis,cis-muconate; 2,3,5-Trichlorodienelactone; 2,3,5-Trichloromaleylacetate; 2,4-Dichloro-3-oxoadipate; Chloranil; 2,6-Dichloro-p-benzoquinone; 2,5-Dichloro-p-benzoquinone; 5-Chloro-2-hydroxy-p-benzoquinone

Related pathways:
  Citrate cycle (TCA cycle); Benzoate degradation; Glyoxylate and dicarboxylate metabolism
